KDO(2)-lipid A biosynthesis in Campylobacter ureolyticus ACS-301-V-Sch3b

Class: Glycolipid biosynthesis. Proteins placed by automatic annotation (unreviewed entries).

Other members. Genes: acpP (HMPREF9309_00290, S3XK53)
